Tricarboxylic acid cycle in Aspergillus transmontanensis

Class: Carbohydrate metabolism. Proteins placed by automatic annotation (unreviewed entries).

Sub-pathway: succinate from succinyl-CoA (ligase route)
Step 1 of 1: succinate--CoA ligase (ADP-forming) (EC 6.2.1.5). Genes: BDV41DRAFT_568146 (A0A5N6VJY4), BDV41DRAFT_572495 (A0A5N6WB05)
  succinate + ATP + CoA = succinyl-CoA + ADP + phosphate [RHEA:17661]

Sub-pathway: fumarate from succinate (eukaryal route)
Step 1 of 1: succinate dehydrogenase (EC 1.3.5.1). Genes: BDV41DRAFT_582429 (A0A5N6VGT7), BDV41DRAFT_531368 (A0A5N6W4R4)
  a quinone + succinate = fumarate + a quinol [RHEA:40523]

Not placed at a step:
Other members. Genes: BDV41DRAFT_568206 (A0A5N6VIU9)
